Ubiquinone and other terpenoid-quinone biosynthesis in Prevotella aurantiaca JCM 15754
Subsystem of AGORA2 Prevotella aurantiaca JCM 15754, a genome-scale metabolic model of Prevotella aurantiaca JCM 15754, version 2.01. It holds 19 reactions and 5 genes.
Reactions are grouped by the subsystem they have in other AGORA2 strains.

- chorismate -> 4-hydroxybenzoate + Pyruvate in the cytoplasm. Chorismate pyruvate lyase (EC 4.1.3.40), no gene assigned.
- 4-hydroxybenzoate + all-trans-Octaprenyl diphosphate -> 3-Octaprenyl-4-hydroxybenzoate + Diphosphate in the cytoplasm. Hydroxybenzoate octaprenyltransferase (EC 2.5.1.39), no gene assigned.
- 3-Octaprenyl-4-hydroxybenzoate + H+ -> 2-Octaprenylphenol + CO2 in the cytoplasm. Octaprenyl-hydroxybenzoate decarboxylase (EC 4.1.1.-), no gene assigned.
- 2-Octaprenylphenol + 2 ATP + 3 H2O + NAD+ -> 2-Octaprenyl-6-hydroxyphenol + 2 ADP + 3 H+ + NADH + 2 phosphate in the cytoplasm. 2-Octaprenylphenol hydroxylase (anaerobic), no gene assigned.
- 2-Octaprenyl-6-hydroxyphenol + S-Adenosyl-L-methionine -> 2-Octaprenyl-6-methoxyphenol + S-Adenosyl-L-homocysteine + H+ in the cytoplasm. 2-octaprenyl-6-hydroxyphenol methylase (EC 2.1.1.222, 2.1.1.64), no gene assigned.
- 2-Octaprenyl-6-methoxyphenol + 2 ATP + 3 H2O + NAD+ -> 2-Octaprenyl-6-methoxy-1,4-benzoquinol + 2 ADP + 3 H+ + NADH + 2 phosphate in the cytoplasm. 2-octaprenyl-6-methoxyphenol hydroxylase (anaerobic) (EC 1.14.13.-), no gene assigned.
- 2-Octaprenyl-6-methoxy-1,4-benzoquinol + S-Adenosyl-L-methionine -> 2-Octaprenyl-3-methyl-6-methoxy- 1,4-benzoquinol + S-Adenosyl-L-homocysteine + H+ in the cytoplasm. 2-Octaprenyl-6-methoxy-benzoquinol methylase (EC 2.1.1.201), no gene assigned.
- 2-Octaprenyl-3-methyl-6-methoxy- 1,4-benzoquinol + 2 ATP + 3 H2O + NAD+ -> 2-Octaprenyl-3-methyl-5-hydroxy-6-methoxy-1,4-benzoquinol + 2 ADP + 3 H+ + NADH + 2 phosphate in the cytoplasm. 2-Octaprenyl-3-methyl-6-methoxy-1,4-benzoquinol hydroxylase (anaerobic) (EC 1.14.13.-), no gene assigned.
- 2-Octaprenyl-3-methyl-5-hydroxy-6-methoxy-1,4-benzoquinol + S-Adenosyl-L-methionine -> S-Adenosyl-L-homocysteine + H+ + Ubiquinol-8 in the cytoplasm. 3-Dimethylubiquinonol 3-methyltransferase (EC 2.1.1.64), no gene assigned.
- S-Adenosyl-L-homocysteine + H+ + Menaquinone 7 -> 2-Demethylmenaquinone 7 + S-Adenosyl-L-methionine in the cytoplasm. S-adenosylmethione:2-demthylmenaquinone methyltransferase (menaquinone 7), reversed (EC 2.1.1.163), no gene assigned.
- 2-Demethylmenaquinone 7 + CO2 + NADH + Diphosphate -> 1,4-Dihydroxy-2-naphthoate + all-trans-Heptaprenyl diphosphate + NAD+ in the cytoplasm. 1,4-dihydroxy-2-naphthoate polyprenyltransferase (EC 2.5.1.74), no gene assigned.
- 1,4-Dihydroxy-2-naphthoate + H+ + all-trans-Octaprenyl diphosphate -> 2-Demethylmenaquinol 8 + CO2 + Diphosphate in the cytoplasm. 1,4-dihydroxy-2-naphthoate octaprenyltransferase (EC 2.5.1.74), no gene assigned.
- 2-Demethylmenaquinol 8 + S-Adenosyl-L-methionine -> S-Adenosyl-L-homocysteine + H+ + Menaquinol 8 in the cytoplasm. S-adenosylmethione:2-demthylmenaquinole methyltransferase (menaquinone 8) (EC 2.1.1.163), no gene assigned.
- chorismate <-> Isochorismate in the cytoplasm. isochorismate synthase (EC 5.4.99.6), encoded by JCM15754_RS06880 or JCM15754_RS06880.
- 2-Oxoglutarate + H+ + Isochorismate -> 2-Succinyl-5-enolpyruvyl-6-hydroxy-3-cyclohexene-1-carboxylate + CO2 in the cytoplasm. 2-succinyl-5-enolpyruvyl-6-hydroxy-3-cyclohexene-1-carboxylic-acid synthase (EC 2.2.1.9), encoded by JCM15754_RS06875.
- 2-Succinyl-6-hydroxy-2,4-cyclohexadiene-1-carboxylate -> H2O + o-Succinylbenzoate in the cytoplasm. O-succinylbenzoate-CoA synthase (EC 4.2.1.-), encoded by JCM15754_RS06865.
- ATP + CoA + o-Succinylbenzoate -> AMP + Diphosphate + O-Succinylbenzoyl-CoA in the cytoplasm. o-succinylbenzoate-CoA ligase (EC 6.2.1.26), encoded by JCM15754_RS06860.
- H+ + O-Succinylbenzoyl-CoA -> 1,4-Dihydroxy-2-naphthoyl-CoA + H2O in the cytoplasm. 1,4-dihydroxy-2-naphthoyl-CoA synthase, encoded by JCM15754_RS06870.
- O-Succinylbenzoyl-CoA -> CoA + 1,4-Dihydroxy-2-naphthoate in the cytoplasm. naphthoate synthase (EC 4.1.3.36), encoded by JCM15754_RS06870.